Organism: Aquilegia oxysepala
Source: MapMan bin assignment (PLAZA 5.0)

Genes assigned to this bin (1):
- Aqoxy2G00031

MapMan bin: Protein homeostasis > autophagy > nucleation complexes > complex-II component VPS38/UVRAG
Identifier: 19.3.2.6
Parent bin: Protein homeostasis > autophagy > nucleation complexes
